Organism: Caballeronia humi. Proteins placed by automatic annotation (unreviewed entries).

Sub-pathway: CoA from (R)-pantothenate
Step 1 of 5: pantothenate kinase (EC 2.7.1.33). Genes: coaX (AWB65_00531, A0A158F4Q1)
  (R)-pantothenate + ATP = (R)-4'-phosphopantothenate + ADP + H(+) [RHEA:16373]
Step 3 of 5: phosphopantothenoylcysteine decarboxylase (EC 4.1.1.36); phosphopantothenate--cysteine ligase (CTP) (EC 6.3.2.5). Genes: coaBC (AWB65_00190, A0A158ET97)
  N-[(R)-4-phosphopantothenoyl]-L-cysteine + H(+) = (R)-4'-phosphopantetheine + CO2 [RHEA:16793]
  (R)-4'-phosphopantothenate + L-cysteine + CTP = N-[(R)-4-phosphopantothenoyl]-L-cysteine + CMP + diphosphate + H(+) [RHEA:19397]
Step 4 of 5: pantetheine-phosphate adenylyltransferase (EC 2.7.7.3). Genes: coaD (AWB65_00458, A0A158F2V9)
  (R)-4'-phosphopantetheine + ATP + H(+) = 3'-dephospho-CoA + diphosphate [RHEA:19801]
Step 5 of 5: dephospho-CoA kinase (EC 2.7.1.24). Genes: coaE (AWB65_03122, A0A158H9R2)
  3'-dephospho-CoA + ATP = ADP + CoA + H(+) [RHEA:18245]

Pathway: coenzyme A biosynthesis (cofactor biosynthesis) in Caballeronia humi.
